Protoheme biosynthesis in Candidatus Methylospira mobilis

Class: Porphyrin-containing compound metabolism. Proteins placed by automatic annotation (unreviewed entries).

Sub-pathway: protoheme from protoporphyrin-IX
Step 1 of 1: protoporphyrin ferrochelatase (EC 4.98.1.1); coproporphyrin ferrochelatase (EC 4.99.1.9). Genes: hemH (F6R98_12610, A0A5Q0BJP9)
  heme b + 2 H(+) = protoporphyrin IX + Fe(2+) [RHEA:22584]
  Fe-coproporphyrin III + 2 H(+) = coproporphyrin III + Fe(2+) [RHEA:49572]

Not placed at a step:
Other members. Genes: F6R98_20380 (A0A5Q0BLH9)
